722731.3 (emmamglass/ProbioticsAndWomensHealth): Selenocompound metabolism
Organism: Mycobacterium shigaense
10 reactions and 32 genes.
The model file names no subsystems; reactions are grouped by the subsystem or pathway that their identifiers have in BiGG, VMH, KEGG or MetaCyc, so a group may be only a fragment of its pathway.
Identifiers like bic:LMTR13_03575 are KEGG genes, often of other species, which seem to stand in for this genome's matching genes.

- Selenate + ATP <=> PPi + Adenylylselenate in the cytosol. ATP:selenate adenylyltransferase (EC 2.7.7.4), encoded by bic:LMTR13_03575 or mno:Mnod_1799 or mee:DA075_27050 or mshg:MSG_03819 or mshg:MSG_03703 or mshg:MSG_03820 or mshg:MSG_03704 or gak:X907_0578 or alus:STSP2_00020 or pcay:FRD00_13355 or bbt:BBta_6984 or noa:BKM31_10935 or rpe:RPE_1761.
- Selenite + 3 NADPH + 4 H+ <=> 3 H2O + 3 NADP + Selenide in the cytosol. Hydrogen selenide:NADP+ oxidoreductase (EC 1.8.1.-, 1.8.1.9), encoded by cyj:Cyan7822_1813 or nja:NSJP_3239 or mshg:MSG_02142 or mshg:MSG_00980 or buq:AC233_08450 or myn:MyAD_13165 or nad:NCTC11293_04798 or mshg:MSG_04974.
- Selenide + H2O + ATP <=> Selenophosphate + Phosphate + AMP + H+ in the cytosol. Selenide,Water Dikinase (EC 2.7.9.3), encoded by lih:L63ED372_02891 or tni:TVNIR_2414 or mshg:MSG_00148.
- L-Seryl-tRNA(Sec) + Selenophosphate <=> L-Selenocysteinyl-tRNA(Sec) + Phosphate + 2 H+ in the cytosol. Selenocysteine synthase (EC 2.9.1.1), encoded by mshg:MSG_00150.
- Methylselenic acid + 2 NADPH + 3 H+ <=> Methaneselenol + 2 H2O + 2 NADP in the cytosol. methaneselenol:NADP+ oxidoreductase (EC 1.8.1.9), encoded by cyj:Cyan7822_1813 or nja:NSJP_3239 or mshg:MSG_02142 or mshg:MSG_00980 or buq:AC233_08450 or myn:MyAD_13165 or nad:NCTC11293_04798 or mshg:MSG_04974.
- Se-Methylselenocysteine + H2O <=> NH3 + Pyruvate + Methaneselenol in the cytosol. Se-methyl-L-selenocysteine methaneselenol-lyase (deaminating; pyruvate-forming) (EC 4.4.1.16), encoded by mshg:MSG_01557.
- Selenocystathionine + H2O <=> NH3 + Pyruvate + Selenohomocysteine in the cytosol. Selenocystathionine L-homocysteine-lyase (deaminating) (EC 4.4.1.8), encoded by fpe:Ferpe_0257 or mshg:MSG_03234.
- Selenohomocysteine + 5-Methyltetrahydropteroyltri-L-glutamate <=> Tetrahydropteroyltri-L-glutamate + Selenomethionine in the cytosol. 5-methyltetrahydropteroyltri-L-glutamate:L-selenohomocysteine Se-methyltransferase (EC 2.1.1.13, 2.1.1.14), encoded by mshg:MSG_03877 or daa:AKL17_2636 or mshg:MSG_03001.
- Selenomethionine + H2O <=> Methaneselenol + NH3 + 2-Oxobutyrate in the cytosol. Selenomethionine methanethiol-lyase (deaminating) (EC 4.4.1.1, 4.4.1.11), encoded by mshg:MSG_01557.
- O-Phosphorylhomoserine + Selenocysteine <=> Phosphate + Selenocystathionine in the cytosol. O-phosphorylhomoserine phosphate-lyase (adding selenocysteine) (EC 2.5.1.48), encoded by mshg:MSG_03946.